Mismatch repair - Thalassoporum mexicanum
KEGG pathway pseu03430
Organism: Thalassoporum mexicanum (Prokaryotes > Bacteria > Cyanobacteriota > Thalassoporum)
Genes are placed on KEGG's reference pathway by orthology. The organism may not use every step.
Class: Genetic Information Processing > Replication and repair

## Genes
- Pse7367_2712: DNA mismatch repair protein MutS [K03555]
- Pse7367_2430: MutS2 family protein [K07456]
- Pse7367_2935: DNA mismatch repair protein MutL [K03572]
- Pse7367_0031: UvrD/REP helicase [K03657; EC 5.6.2.4]
- Pse7367_3407: ATP-dependent DNA helicase, Rep family [K03657; EC 5.6.2.4]
- Pse7367_0689: single-stranded-DNA-specific exonuclease RecJ [K07462; EC 3.1.-.-]
- Pse7367_1915: putative exonuclease, RecJ [K07462; EC 3.1.-.-]
- Pse7367_1645: single-strand binding protein [K03111]
- Pse7367_1979: DNA polymerase III, alpha subunit [K02337; EC 2.7.7.7]
- Pse7367_1464: DNA polymerase III, beta subunit [K02338; EC 2.7.7.7]
- Pse7367_1510: DNA polymerase III, subunits gamma and tau [K02343; EC 2.7.7.7]
- Pse7367_2331: DNA polymerase III, delta subunit [K02340; EC 2.7.7.7]
- Pse7367_2474: DNA polymerase III, delta prime subunit [K02341; EC 2.7.7.7]
- Pse7367_1010: DNA polymerase III, epsilon subunit [K02342; EC 2.7.7.7]
- Pse7367_2532: DNA ligase [K01972; EC 6.5.1.2]
- Pse7367_1875: DNA adenine methylase [K06223; EC 2.1.1.72]
